631.40 (emmamglass/ProbioticsAndWomensHealth): Drug metabolism - cytochrome P450
Organism: Yersinia intermedia
4 reactions and 18 genes.
The model file names no subsystems; reactions are grouped by the subsystem or pathway that their identifiers have in BiGG, VMH, KEGG or MetaCyc, so a group may be only a fragment of its pathway.
The model names genes by KEGG entries, such as ddd:Dda3937_01237. These are probably homologs, not this organism's own genes.

- Aldophosphamide + GSH <=> 4-Glutathionyl cyclophosphamide + H2O in the cytosol. 4-Glutathionyl Cyclophosphamide Hydrolase (EC 2.5.1.18), encoded by ddd:Dda3937_01237 or sjp:SJA_C1-19860 or rei:IE4771_CH02449 or lbo:LBWT_5630 or yin:CH53_2165 or yin:CH53_225 or hsi:BOX17_13615 or yin:CH53_4077 or yin:CH53_4290 or sar:SAR0971.
- 2-Phenyl-1,3-propanediol monocarbamate + NAD <=> 3-Carbamoyl-2-phenylpropionaldehyde + NADH + H+ in the cytosol. 2-phenyl-1,3-propanediol monocarbamate:NAD+ oxidoreductase (EC 1.1.1.1), encoded by bxe:Bxe_C1266 or trb:HB776_05105 or yin:CH53_3264 or spav:Spa2297_33335 or rle:pRL100135 or ecan:CWI88_22375 or ncl:C5F47_08205 or reh:H16_B1699.
- 4-Hydroxy-5-phenyltetrahydro-1,3-oxazin-2-one + NAD => 5-Phenyl-1,3-oxazinane-2,4-dione + NADH + H+ in the cytosol. 4-hydroxy-5-phenyltetrahydro-1,3-oxazin-2-one:NAD+ oxidoreductase (EC 1.1.1.1), encoded by bxe:Bxe_C1266 or trb:HB776_05105 or yin:CH53_3264 or spav:Spa2297_33335 or rle:pRL100135 or ecan:CWI88_22375 or ncl:C5F47_08205 or reh:H16_B1699.
- NADH + H+ + Aldophosphamide <=> Alcophosphamide + NAD in the cytosol. alcophosphamide:NAD+ oxidoreductase (EC 1.1.1.1), encoded by bxe:Bxe_C1266 or trb:HB776_05105 or yin:CH53_3264 or spav:Spa2297_33335 or rle:pRL100135 or ecan:CWI88_22375 or ncl:C5F47_08205 or reh:H16_B1699.